EMBL GEMs Arthrobacter rhombi B Ar 00 02: Galactose metabolism
Organism: Arthrobacter rhombi B Ar 00 02
4 reactions and 2 genes.
The model file names no subsystems; reactions are grouped by the subsystem or pathway that their identifiers have in BiGG, VMH, KEGG or MetaCyc, so a group may be only a fragment of its pathway.

1. Galactose 1 phosphate uridylyltransferase (GALT), EC 2.7.7.64
   Alpha-D-Galactose 1-phosphate + H+ + UTP <=> Diphosphate + UDPgalactose  (cytosol)
   Genes: WP_086995423.1

2. Raffinose galactohydrolase (RAFGH), EC 3.2.1.22
   H2O + Raffinose => D-Galactose + Sucrose  (cytosol)
   Genes: WP_086995254.1

3. Beta-glucuronidase (tryptophanyl) (GLCAASE3)
   H2O + Tryptophanyl-beta-D-glucuronide => D-Glucuronate + H+ + L-Tryptophan  (cytosol)

4. Glucuronosyltransferase (tryptophanyl) (GLCURT)
   L-Tryptophan + UDP-D-glucuronate <=> UDP + Tryptophanyl-beta-D-glucuronide  (cytosol)

Genes: WP_086995423.1, WP_086995254.1